# Nicotinate and nicotinamide metabolism - Neisseria sp. KEM232
KEGG pathway nek00760
Organism: Neisseria sp. KEM232 (Prokaryotes > Bacteria > Betaproteobacteria > Neisseria)
The steps and any description are KEGG's general ones. This genome's genes are matched to them by orthology.
Class: Metabolism > Metabolism of cofactors and vitamins

## NAD biosynthesis, aspartate => quinolinate => NAD (module M00115, complete in this genome)
Step 1: L-Aspartate => Iminoaspartate. L-Aspartate + Oxygen <=> Iminoaspartate + Hydrogen peroxide (R00481, EC 1.4.3.16). Catalysed by L-aspartate oxidase: nadB (CGZ77_01585).
Step 2: Iminoaspartate => Quinolinate. Quinolinate + 2 H2O + Orthophosphate <=> Iminoaspartate + Glycerone phosphate (R04292, EC 2.5.1.72). Catalysed by quinolinate synthase: CGZ77_01590.
Step 3: Quinolinate => Nicotinate D-ribonucleotide. Nicotinate D-ribonucleotide + Diphosphate + CO2 <=> Quinolinate + 5-Phospho-alpha-D-ribose 1-diphosphate (R03348, EC 2.4.2.19). Catalysed by nicotinate-nucleotide pyrophosphorylase (carboxylating): nadC (CGZ77_01605).
Step 4: Nicotinate D-ribonucleotide <=> Deamino-NAD+. ATP + Nicotinate D-ribonucleotide <=> Diphosphate + Deamino-NAD+ (R03005, EC 2.7.7.18). Catalysed by nicotinate-nucleotide adenylyltransferase: nadD (CGZ77_01420).
Step 5: Deamino-NAD+ => NAD+. ATP + Deamino-NAD+ + Ammonia <=> AMP + Diphosphate + NAD+ (R00189, EC 6.3.1.5). Catalysed by NAD+ synthase: nadE (CGZ77_07955).

## Further reactions
* Succinate semialdehyde => Succinate. Succinate semialdehyde + NAD+ + H2O <=> Succinate + NADH + H+ (R00713, EC 1.2.1.16, 1.2.1.24). Catalysed by succinate-semialdehyde dehydrogenase / glutarate-semialdehyde dehydrogenase: gabD (CGZ77_03085); succinate-semialdehyde dehydrogenase: CGZ77_03155.
* Succinate semialdehyde => Succinate. Succinate semialdehyde + NADP+ + H2O <=> Succinate + NADPH + H+ (R00714, EC 1.2.1.16, 1.2.1.79). Catalysed by succinate-semialdehyde dehydrogenase / glutarate-semialdehyde dehydrogenase: gabD; succinate-semialdehyde dehydrogenase: CGZ77_03155.
* Nicotinate D-ribonucleotide <=> Nicotinate. Nicotinate D-ribonucleotide + Diphosphate + ADP + Orthophosphate <=> Nicotinate + 5-Phospho-alpha-D-ribose 1-diphosphate + ATP + H2O + H+ (R01724, EC 6.3.4.21). Catalysed by nicotinate phosphoribosyltransferase: pncB (CGZ77_00580).
* Nicotinate D-ribonucleotide => Nicotinate D-ribonucleoside. Nicotinate D-ribonucleotide + H2O <=> Nicotinate D-ribonucleoside + Orthophosphate (R03346, EC 3.1.3.5). Catalysed by 5'/3'-nucleotidase: CGZ77_10445.
* Nicotinamide => Nicotinate. Nicotinamide + H2O <=> Nicotinate + Ammonia (R01268, EC 3.5.1.19). Catalysed by nicotinamidase/pyrazinamidase: CGZ77_11170.
* Nicotinamide D-ribonucleotide <=> NAD+. ATP + Nicotinamide D-ribonucleotide <=> Diphosphate + NAD+ (R00137, EC 2.7.7.18). Catalysed by nicotinate-nucleotide adenylyltransferase: nadD.
* NAD+ => NADP+. ATP + NAD+ <=> ADP + NADP+ (R00104, EC 2.7.1.23). Catalysed by NAD+ kinase: CGZ77_03630.
* NAD+ => Nicotinamide. NAD+ + Histone N6-acetyl-L-lysine + H2O <=> Nicotinamide + Histone-L-lysine + O-Acetyl-ADP-ribose + H+ (R10633, EC 2.3.1.286). Catalysed by NAD-dependent protein deacetylase/lipoamidase: CGZ77_05800.
* NAD+ => Nicotinamide. NAD+ + Protein N6-acetyl-L-lysine + H2O <=> Nicotinamide + Protein lysine + O-Acetyl-ADP-ribose + H+ (R10634, EC 2.3.1.286). Catalysed by NAD-dependent protein deacetylase/lipoamidase: CGZ77_05800.
* NAD+ <=> NADP+. NADPH + NAD+ + H+ <=> NADP+ + NADH + H+ (R13176, EC 7.1.1.1). Catalysed by proton-translocating NAD(P)+ transhydrogenase subunit alpha: CGZ77_08685; proton-translocating NAD(P)+ transhydrogenase subunit beta: CGZ77_08670.
* Nicotinamide D-ribonucleotide => Nicotinate D-ribonucleotide. Nicotinamide D-ribonucleotide + H2O <=> Nicotinate D-ribonucleotide + Ammonia (R02322, EC 3.5.1.42). Catalysed by nicotinamide-nucleotide amidase: CGZ77_05290.
* Nicotinamide D-ribonucleotide => Nicotinamide-beta-riboside. Nicotinamide D-ribonucleotide + H2O <=> Nicotinamide-beta-riboside + Orthophosphate (R02323, EC 3.1.3.5). Catalysed by 5'/3'-nucleotidase: CGZ77_10445.

## Modules complete in this genome
* NAD biosynthesis, aspartate => quinolinate => NAD (M00115)
